Organism: Sorghum bicolor
Source: MapMan bin assignment (PLAZA 5.0)

5'-nucleotidase (1):
LOC8062197

Cytidine deaminase (4):
- LOC110437687 (mucin-5AC-like)
- LOC8155334 (uncharacterized LOC8155334)
- Sobic.K003600
- LOC8069781 (cytidine deaminase 1)

Dihydropyrimidine dehydrogenase (1):
- LOC8068612 (dihydropyrimidine dehydrogenase (NADP(+)), chloroplastic)

Dihydopyrimidine aminohydrolase (1):
LOC8082416

Beta-ureidopropionase (1):
- LOC8077442 (beta-ureidopropionase)

Alanine aminotransferase (3):
LOC8059808, LOC8064129, LOC8082323

Pseudouridine catabolic pathway (2):
- LOC8061374 (pseudouridine-5'-phosphate glycosidase)
- LOC8077898 (pseudouridine kinase)

MapMan bin: Nucleotide metabolism > pyrimidines > catabolism
Identifier: 6.2.4
Parent bin: Nucleotide metabolism > pyrimidines
Child terms with annotated genes: Nucleotide metabolism > pyrimidines > catabolism > 5'-nucleotidase (1); Nucleotide metabolism > pyrimidines > catabolism > cytidine deaminase (4); Nucleotide metabolism > pyrimidines > catabolism > dihydropyrimidine dehydrogenase (PYD1) (1); Nucleotide metabolism > pyrimidines > catabolism > dihydopyrimidine aminohydrolase (PYD2) (1); Nucleotide metabolism > pyrimidines > catabolism > beta-ureidopropionase (PYD3) (1); Nucleotide metabolism > pyrimidines > catabolism > alanine aminotransferase (PYD4) (3); Nucleotide metabolism > pyrimidines > catabolism > pseudouridine catabolic pathway (2)
